Organism: Inhella inkyongensis IMCC1713, genome GCF_005952805.1 (Betaproteobacteria); 1 of 6 orthologous groups of one pathway present.

- ChiX, Type X secretion system peptidoglycan hydrolase component ChiX (COG6078): FF090_RS14525 (WP_138857403.1, 280 aa)
Not found in this genome: ChiW (COG6077), ChiY (COG6079), ChiZ (COG6080), LydA (COG6081), ZliS (COG3926)

Pathway or system: Type X secretion system.
